Purine nucleoside salvage in Pontibacter korlensis

Class: Purine metabolism. Proteins placed by automatic annotation (unreviewed entries).

Other members. Genes: PKOR_12565 (A0A0E3UXR3)
